Organism: Nautilia profundicola AmH. Proteins placed by automatic annotation (unreviewed entries).

Other members. Genes: efp (NAMH_0914, B9L9K9)

Pathway: polypeptide chain elongation (protein biosynthesis) in Nautilia profundicola AmH.
